Pathway: Nicotinate and nicotinamide metabolism - Hyperoodon ampullatus (northern bottlenose whale)
KEGG pathway hamp00760
Organism: Hyperoodon ampullatus (northern bottlenose whale)
Projected from a reference pathway through KEGG orthologs, so not all of it need apply to this organism.
Only part of this genome's gene assignments is listed here.
Class: Metabolism > Metabolism of cofactors and vitamins

[Reactions]
  Nicotinate D-ribonucleotide <=> Deamino-NAD+. ATP + Nicotinate D-ribonucleotide <=> Diphosphate + Deamino-NAD+ (R03005, EC 2.7.7.1, 2.7.7.18). Catalysed by nicotinamide mononucleotide adenylyltransferase: NMNAT2 (307048295), NMNAT1 (307048677), NMNAT3 (307053185).
  Deamino-NAD+ => NAD+. ATP + Deamino-NAD+ + L-Glutamine + H2O <=> AMP + Diphosphate + NAD+ + L-Glutamate (R00257, EC 6.3.5.1). Catalysed by NAD+ synthase (glutamine-hydrolysing): NADSYN1 (307055319).
  Nicotinate D-ribonucleotide => Nicotinate D-ribonucleoside. Nicotinate D-ribonucleotide + H2O <=> Nicotinate D-ribonucleoside + Orthophosphate (R03346, EC 3.1.3.5). Catalysed by 5'-nucleotidase: NT5C2 (307047711), NT5C1A (307064128), LOC307064255 (307064255), NT5M (307067281), NT5C (307068011).
  Deamino-NAD+ => Nicotinate D-ribonucleotide. Deamino-NAD+ + H2O <=> AMP + Nicotinate D-ribonucleotide (R03004, EC 3.6.1.22, 3.6.1.9). Catalysed by ectonucleotide pyrophosphatase/phosphodiesterase family member 1/3: ENPP3 (307061095), ENPP1 (307061447); NAD+ diphosphatase: NUDT12 (307051707).
  NAD+ => Nicotinamide. NAD+ + H2O <=> Nicotinamide + ADP-ribose (R00102, EC 3.2.2.6). Catalysed by ADP-ribosyl cyclase 2: BST1 (307058187).
  1-Methylnicotinamide => N1-Methyl-4-pyridone-5-carboxamide. 1-Methylnicotinamide + Oxygen + H2O <=> N1-Methyl-4-pyridone-5-carboxamide + Hydrogen peroxide + H+ (R04085, EC 1.2.3.1). Catalysed by aldehyde oxidase: LOC307057402 (307057402).
  1-Methylnicotinamide => N1-Methyl-2-pyridone-5-carboxamide. 1-Methylnicotinamide + Oxygen + H2O <=> N1-Methyl-2-pyridone-5-carboxamide + Hydrogen peroxide + H+ (R08408, EC 1.2.3.1). Catalysed by aldehyde oxidase: LOC307057402.
  NAD+ => Nicotinamide D-ribonucleotide. NAD+ + H2O <=> AMP + Nicotinamide D-ribonucleotide (R00103, EC 3.6.1.22, 3.6.1.9). Catalysed by ectonucleotide pyrophosphatase/phosphodiesterase family member 1/3: ENPP3, ENPP1; NAD+ diphosphatase: NUDT12.
  Nicotinamide D-ribonucleotide <=> NAD+. ATP + Nicotinamide D-ribonucleotide <=> Diphosphate + NAD+ (R00137, EC 2.7.7.1, 2.7.7.18). Catalysed by nicotinamide mononucleotide adenylyltransferase: NMNAT2, NMNAT1, NMNAT3.
  NADP+ => Nicotinamide. NADP+ + Nicotinate <=> Nicotinamide + Nicotinic acid adenine dinucleotide phosphate (R00119, EC 2.4.99.20). Catalysed by ADP-ribosyl cyclase 2: BST1.
  NAD+ => Nicotinamide. NAD+ + Histone N6-acetyl-L-lysine + H2O <=> Nicotinamide + Histone-L-lysine + O-Acetyl-ADP-ribose + H+ (R10633, EC 2.3.1.286). Catalysed by NAD-dependent protein deacetylase sirtuin 3: SIRT3 (307055850); NAD-dependent protein deacetylase sirtuin 5: SIRT5 (307058672).
  NAD+ => Nicotinamide. NAD+ + Protein N6-acetyl-L-lysine + H2O <=> Nicotinamide + Protein lysine + O-Acetyl-ADP-ribose + H+ (R10634, EC 2.3.1.286). Catalysed by NAD-dependent protein deacetylase sirtuin 3: SIRT3; NAD-dependent protein deacetylase sirtuin 5: SIRT5.
  NAD+ <=> NADP+. NADPH + NAD+ + H+ <=> NADP+ + NADH + H+ (R13176, EC 7.1.1.1). Catalysed by proton-translocating NAD(P)+ transhydrogenase: NNT (307052887).
  Nicotinamide D-ribonucleotide => Nicotinamide-beta-riboside. Nicotinamide D-ribonucleotide + H2O <=> Nicotinamide-beta-riboside + Orthophosphate (R02323, EC 3.1.3.5). Catalysed by 5'-nucleotidase: NT5C2, NT5C1A, LOC307064255, NT5M, NT5C.

[Modules complete in this genome]
  NAD biosynthesis, tryptophan => quinolinate => NAD (M00912)
